Cysteine Metabolism in Alkanindiges illinoisensis DSM 15370
Subsystem of EMBL GEMs Alkanindiges illinoisensis DSM 15370, a genome-scale metabolic model of Alkanindiges illinoisensis DSM 15370. It holds 13 reactions and 15 genes.
The model file names no subsystems; reactions are grouped by the subsystem or pathway that their identifiers have in BiGG, VMH, KEGG or MetaCyc, so a group may be only a fragment of its pathway.

reaction | equation | compartment | EC | gene rule | PMID
AMPTASECG: Alanyl aminopeptidase (cys-gly) | Cys-Gly + H2O → L-Cysteine + Glycine | cytosol | 3.4.13.18 | WP_026470452.1 or WP_026470565.1 or WP_026471707.1 | -
AHSERL4: Cysteine synthase  Thiosulfate | O-Acetyl-L-serine + Reduced thioredoxin + Thiosulfate ⇌ Acetate + L-Cysteine + H+ + Sulfite + Oxidized thioredoxin | cytosol | 2.5.1.47, 2.5.1.49, 4.2.99.8 | - | -
CYSDS: Cysteine Desulfhydrase | L-Cysteine + H2O → Hydrogen sulfide + Ammonium + Pyruvate | cytosol | 4.4.1.8 | WP_084494690.1 or WP_084494893.1 | -
CYSS: Cysteine synthase | O-Acetyl-L-serine + Hydrogen sulfide → Acetate + L-Cysteine + H+ | cytosol | 2.5.1.65 | WP_026471449.1 | -
CYSDSF: Cysteine desulfurase | L-Cysteine → L-Alanine + Sulfur | cytosol | - | WP_026470565.1 | -
SADT2: Sulfate adenyltransferase | ATP + GTP + H2O + Sulfate → Adenosine 5'-phosphosulfate + GDP + Phosphate + Diphosphate | cytosol | 2.7.7.4 | WP_034280220.1 | -
ADSK: Adenylyl-sulfate kinase | Adenosine 5'-phosphosulfate + ATP → ADP + H+ + 3'-Phosphoadenylyl sulfate | cytosol | 2.7.1.25 | WP_034280198.1 | -
PAPSR: Phosphoadenylyl-sulfate reductase (thioredoxin) | 3'-Phosphoadenylyl sulfate + Reduced thioredoxin → 2 H+ + Adenosine 3',5'-bisphosphate + Sulfite + Oxidized thioredoxin | cytosol | 1.8.4.8 | WP_026469890.1 or WP_026471803.1 | -
BPNT: 3',5'-bisphosphate nucleotidase | H2O + Adenosine 3',5'-bisphosphate → AMP + Phosphate | cytosol | 3.1.3.7 | WP_051526504.1 | -
PAPSR2: Phosphoadenylyl-sulfate reductase (glutaredoxin) | Glutaredoxin (reduced) + 3'-Phosphoadenylyl sulfate → Glutaredoxin (oxidized) + 2 H+ + Adenosine 3',5'-bisphosphate + Sulfite | cytosol | 1.8.4.8 | WP_026471273.1 or WP_051526578.1 | -
SERAT: Serine O-acetyltransferase | Acetyl-CoA + L-Serine ⇌ O-Acetyl-L-serine + CoA | cytosol | 2.3.1.30 | WP_026470543.1 or WP_026471212.1 | -
SLCYSS: O-acetyl-L-serine sulfhydrylase | O-Acetyl-L-serine + Thiosulfate → Acetate + S-Sulfo-L-cysteine | cytosol | 2.5.1.47 | WP_026471449.1 | -
SCYSSL: S-sulfo-L-cysteine sulfite lyase | 2 Reduced glutathione + S-Sulfo-L-cysteine → L-Cysteine + Oxidized glutathione + H+ + Sulfite | cytosol | - | - | -

Genes: WP_034280198.1, WP_026470452.1, WP_026470565.1, WP_026471707.1, WP_051526504.1, WP_084494690.1, WP_084494893.1, WP_026471449.1, WP_026469890.1, WP_026471803.1, WP_026471273.1, WP_051526578.1, WP_034280220.1, WP_026470543.1, WP_026471212.1